Organism: Zea mays
Source: MapMan bin assignment (MapMan store resource 537)

Genes assigned to this bin (3):
- LOC103625877 (Haloacid dehalogenase-like hydrolase (HAD) superfamily protein)
- LOC103632363 (Haloacid dehalogenase-like hydrolase (HAD) superfamily protein)
- LOC103648289 (probable C-terminal domain small phosphatase)

MapMan bin: Protein modification > phosphorylation > protein aspartate phosphatase superfamily > FCP phosphatase families > subcluster I phosphatase
Identifier: 18.4.26.1.7
Parent bin: Protein modification > phosphorylation > protein aspartate phosphatase superfamily > FCP phosphatase families
